Organism: Otariodibacter oris Baika1, genome GCF_009684715.1 (Gammaproteobacteria); 3 of 6 orthologous groups of one pathway present.

- PckA, Phosphoenolpyruvate carboxykinase, ATP-dependent (COG1866; EC 4.1.1.49): A6A10_RS03525 (WP_121121930.1, 536 aa)
- Fbp, Fructose-1,6-bisphosphatase (COG0158; EC 3.1.3.11): A6A10_RS02205 (WP_121123398.1, 335 aa)
- SuhB, Archaeal fructose-1,6-bisphosphatase (COG0483; EC 3.1.3.11): A6A10_RS07655 (WP_121122700.1, 270 aa)
Not found in this genome: PpsA (COG0574), PckG (COG1274), FbpC (COG3855)

Pathway or system: Gluconeogenesis.
